Organism: Allium sativum
Source: MapMan bin assignment (PLAZA 5.0)

Subgroup 1 (4):
Asa2G01139, Asa2G04787, Asa5G04166, Asa7G00373

EEF1B eEF1A-GDP-recycling complex (20):
Asa0G01883, Asa0G01891, Asa0G02478, Asa0G05578, Asa2G06250, Asa3G01654, Asa4G02031, Asa4G03329, Asa4G03330, Asa4G04588, Asa4G06086, Asa6G03516, Asa6G03517, Asa6G04675, Asa6G04849, Asa7G03433, Asa8G01776, Asa8G01777, Asa8G01782, Asa8G01783

MapMan bin: Protein biosynthesis > translation elongation > eEF1 aminoacyl-tRNA binding factor activity
Identifier: 17.5.1
Parent bin: Protein biosynthesis > translation elongation
Child terms with annotated genes: Protein biosynthesis > translation elongation > eEF1 aminoacyl-tRNA binding factor activity > aminoacyl-tRNA binding factor (eEF1A) (4); Protein biosynthesis > translation elongation > eEF1 aminoacyl-tRNA binding factor activity > eEF1B eEF1A-GDP-recycling complex (20)
